Chorismate biosynthesis in Litorilituus lipolyticus

Class: Metabolic intermediate biosynthesis. Proteins placed by automatic annotation (unreviewed entries).

Sub-pathway: chorismate from D-erythrose 4-phosphate and phosphoenolpyruvate
Step 1 of 7: 3-deoxy-7-phosphoheptulonate synthase (EC 2.5.1.54). Genes: aroG (EPA86_15575, A0A502KNU9), EPA86_13420 (A0A502KPZ0), EPA86_11595 (A0A502KSE0), EPA86_05615 (A0A502LA71)
  D-erythrose 4-phosphate + phosphoenolpyruvate + H2O = 7-phospho-2-dehydro-3-deoxy-D-arabino-heptonate + phosphate [RHEA:14717]
Step 2 of 7: 3-dehydroquinate synthase (EC 4.2.3.4). Genes: aroB (EPA86_10315, A0A502KXL4)
  7-phospho-2-dehydro-3-deoxy-D-arabino-heptonate = 3-dehydroquinate + phosphate [RHEA:21968]
Step 3 of 7: 3-dehydroquinate dehydratase (EC 4.2.1.10). Genes: aroQ (EPA86_09780, A0A502KUL4)
  3-dehydroquinate = 3-dehydroshikimate + H2O [RHEA:21096]
Step 4 of 7: shikimate dehydrogenase (NADP(+)) (EC 1.1.1.25). Genes: aroE (EPA86_13510, A0A502KP43)
  shikimate + NADP(+) = 3-dehydroshikimate + NADPH + H(+) [RHEA:17737]
Step 5 of 7: shikimate kinase (EC 2.7.1.71). Genes: aroK (EPA86_10320, A0A502KTZ5)
  shikimate + ATP = 3-phosphoshikimate + ADP + H(+) [RHEA:13121]
Step 6 of 7: 3-phosphoshikimate 1-carboxyvinyltransferase (EC 2.5.1.19). Genes: aroA (EPA86_15125, A0A502KMD6)
  3-phosphoshikimate + phosphoenolpyruvate = 5-O-(1-carboxyvinyl)-3-phosphoshikimate + phosphate [RHEA:21256]
Step 7 of 7: chorismate synthase (EC 4.2.3.5). Genes: aroC (EPA86_03525, A0A502L202)
  5-O-(1-carboxyvinyl)-3-phosphoshikimate = chorismate + phosphate [RHEA:21020]
